tRNA modification in Sulfidibacter corallicola M133

Genome GCF_017498545.1 (Acidobacteriota); 44 of 67 orthologous groups present.

- DusA, tRNA-dihydrouridine synthase (COG0042; EC 1.3.1.91): J3U87_RS21080 (WP_237377753.1, 328 aa), J3U87_RS26880 (WP_237378874.1, 341 aa)
  (1) 5,6-dihydrouridine(20) in tRNA + NADP(+) = uridine(20) in tRNA + NADPH + H(+). (2) 5,6-dihydrouridine(20) in tRNA + NAD(+) = uridine(20) in tRNA + NADH + H(+)
- MiaA, tRNA A37 N6-isopentenylltransferase MiaA (COG0324; EC 2.5.1.75): J3U87_RS05975 (WP_237382121.1, 315 aa)
  adenosine(37) in tRNA + dimethylallyl diphosphate = N(6)-dimethylallyladenosine(37) in tRNA + diphosphate
- MiaB, tRNA A37 methylthiotransferase MiaB (COG0621; EC 2.8.4.3): J3U87_RS19490 (WP_237377449.1, 454 aa), J3U87_RS26985 (WP_237378895.1, 460 aa), J3U87_RS29595 (WP_237379401.1, 441 aa)
  N(6)-dimethylallyladenosine(37) in tRNA + (sulfur carrier)-SH + AH2 + 2 S-adenosyl-L-methionine = 2-methylsulfanyl-N(6)-dimethylallyladenosine(37) in tRNA + (sulfur carrier)-H + 5'-deoxyadenosine + L-methionine + A + S-adenosyl-L-homocysteine + 2 H(+)
- MiaE, tRNA isopentenyl-2-thiomethyl-A37 hydroxylase MiaE (COG4445): J3U87_RS11580 (WP_237383196.1, 209 aa), J3U87_RS12630 (WP_237383401.1, 188 aa)
- TsaB, tRNA A37 threonylcarbamoyladenosine modification protein TsaB (COG1214): J3U87_RS07405 (WP_237382400.1, 202 aa)
- TsaC, tRNA A37 threonylcarbamoyladenosine synthetase subunit TsaC/SUA5/YrdC (COG0009; EC 2.7.7.87): J3U87_RS16385 (WP_237384132.1, 354 aa), J3U87_RS20605 (WP_237377661.1, 209 aa)
  L-threonine + hydrogencarbonate + ATP = L-threonylcarbamoyladenylate + diphosphate + H2O
- TsaD, tRNA A37 threonylcarbamoyltransferase TsaD (COG0533; EC 2.3.1.234): J3U87_RS08865 (WP_237382683.1, 347 aa)
  L-threonylcarbamoyladenylate + adenosine(37) in tRNA = N(6)-L-threonylcarbamoyladenosine(37) in tRNA + AMP + H(+)
- TsaE, tRNA A37 threonylcarbamoyladenosine biosynthesis protein TsaE (COG0802): J3U87_RS12270 (WP_237383329.1, 150 aa)
- TcdA, tRNA A37 threonylcarbamoyladenosine dehydratase (COG1179): J3U87_RS03910 (WP_237381724.1, 758 aa), J3U87_RS20365 (WP_237377617.1, 308 aa)
- Bud32, tRNA A37 threonylcarbamoyltransferase component Bud32 (COG3642): J3U87_RS03420 (WP_237381628.1, 615 aa)
- TrmB, tRNA G46 N7-methylase TrmB (COG0220; EC 2.1.1.33): J3U87_RS18750 (WP_237377311.1, 224 aa), J3U87_RS34925 (WP_237380870.1, 238 aa)
  guanosine(46) in tRNA + S-adenosyl-L-methionine = N(7)-methylguanosine(46) in tRNA + S-adenosyl-L-homocysteine
- TrmD, tRNA G37 N-methylase TrmD (COG0336; EC 2.1.1.228): J3U87_RS08900 (WP_237382689.1, 259 aa)
  guanosine(37) in tRNA + S-adenosyl-L-methionine = N(1)-methylguanosine(37) in tRNA + S-adenosyl-L-homocysteine + H(+)
- MnmA, tRNA U34 2-thiouridine synthase MnmA/TrmU, contains the PP-loop ATPase domain (COG0482; EC 2.8.1.13): J3U87_RS26580 (WP_272932424.1, 460 aa)
  S-sulfanyl-L-cysteinyl-[protein] + uridine(34) in tRNA + AH2 + ATP = 2-thiouridine(34) in tRNA + L-cysteinyl-[protein] + A + AMP + diphosphate + H(+)
- MnmC, tRNA U34 5-methylaminomethyl-2-thiouridine-forming methyltransferase MnmC (COG4121; EC 2.1.1.61): J3U87_RS09910 (WP_237382885.1, 234 aa)
  5-aminomethyl-2-thiouridine(34) in tRNA + S-adenosyl-L-methionine = 5-methylaminomethyl-2-thiouridine(34) in tRNA + S-adenosyl-L-homocysteine + H(+)
- MnmE, tRNA U34 5-carboxymethylaminomethyl modifying GTPase MnmE/TrmE (COG0486): J3U87_RS14705 (WP_237383809.1, 453 aa)
- MnmG, tRNA U34 5-carboxymethylaminomethyl modifying enzyme MnmG/GidA (COG0445): J3U87_RS14710 (WP_237383810.1, 623 aa)
- PcnB, tRNA nucleotidyltransferase/poly(A) polymerase (COG0617; EC 2.7.7.72): J3U87_RS07000 (WP_237382319.1, 464 aa), J3U87_RS33580 (WP_237380371.1, 371 aa)
  a tRNA precursor + 2 CTP + ATP = a tRNA with a 3' CCA end + 3 diphosphate
- QueA, S-adenosylmethionine:tRNA-ribosyltransferase-isomerase (queuine synthetase) (COG0809; EC 2.4.99.17): J3U87_RS11865 (WP_237383253.1, 356 aa)
  7-aminomethyl-7-carbaguanosine(34) in tRNA + S-adenosyl-L-methionine = epoxyqueuosine(34) in tRNA + adenine + L-methionine + 2 H(+)
- QueC, 7-cyano-7-deazaguanine synthase (queuosine biosynthesis) (COG0603; EC 6.3.4.20): J3U87_RS18395 (WP_272932380.1, 230 aa)
  7-carboxy-7-carbaguanine + NH4(+) + 2 ATP = 7-cyano-7-carbaguanine + 2 AMP + 2 diphosphate + 2 H(+)
- QueD, 6-pyruvoyl-tetrahydropterin synthase (COG0720; EC 4.1.2.50): J3U87_RS11225 (WP_237383128.1, 148 aa), J3U87_RS16540 (WP_237384163.1, 134 aa), J3U87_RS31800 (WP_237379837.1, 136 aa), J3U87_RS34930 (WP_237380871.1, 164 aa)
  7,8-dihydroneopterin 3'-triphosphate + H2O = 6-carboxy-5,6,7,8-tetrahydropterin + triphosphate + acetaldehyde + 2 H(+)
- QueE, 7-carboxy-7-deazaguanine synthase NrdG/QueE (COG0602; EC:4.3.99.3): J3U87_RS18400 (WP_237377244.1, 227 aa)
  6-carboxy-5,6,7,8-tetrahydropterin + H(+) = 7-carboxy-7-carbaguanine + NH4(+)
- QueFC, NADPH-dependent 7-cyano-7-deazaguanine reductase QueF, C-terminal domain (COG0780; EC 1.7.1.13): J3U87_RS08875 (WP_237382685.1, 264 aa)
  7-aminomethyl-7-carbaguanine + 2 NADP(+) = 7-cyano-7-carbaguanine + 2 NADPH + 3 H(+)
- QueG, Epoxyqueuosine reductase QueG (queuosine biosynthesis) (COG1600; EC 1.17.99.6): J3U87_RS16410 (WP_237384137.1, 336 aa)
  epoxyqueuosine(34) in tRNA + AH2 = queuosine(34) in tRNA + A + H2O
- SelU, tRNA 2-selenouridine synthase SelU, contains rhodanese domain (COG2603; EC 2.5.1.-): J3U87_RS09620 (WP_237382829.1, 340 aa)
- SpoU, tRNA G18 (ribose-2'-O)-methylase SpoU (COG0566; EC 2.1.1.34): J3U87_RS01990 (WP_237381347.1, 260 aa), J3U87_RS14495 (WP_237383769.1, 169 aa), J3U87_RS20210 (WP_237377588.1, 251 aa), J3U87_RS20305 (WP_237377606.1, 247 aa), J3U87_RS30350 (WP_237379548.1, 194 aa), J3U87_RS32110 (WP_237379896.1, 274 aa)
  guanosine(18) in tRNA + S-adenosyl-L-methionine = 2'-O-methylguanosine(18) in tRNA + S-adenosyl-L-homocysteine + H(+)
- TadA, tRNA(Arg) A34 adenosine deaminase TadA (COG0590; EC 3.5.4.33): J3U87_RS16285 (WP_237384112.1, 161 aa)
  adenosine(34) in tRNA + H2O + H(+) = inosine(34) in tRNA + NH4(+)
- RluF, tRNA(Tyr)-35 pseudouridylate synthase RluF (COG1187): J3U87_RS16785 (WP_237384208.1, 426 aa)
- Tgt, Queuine/archaeosine tRNA-ribosyltransferase (COG0343; EC 2.4.2.29): J3U87_RS12925 (WP_237383459.1, 396 aa)
  7-aminomethyl-7-carbaguanine + guanosine(34) in tRNA = 7-aminomethyl-7-carbaguanosine(34) in tRNA + guanine
- TilS, tRNA(Ile)-lysidine synthase TilS/MesJ or tRNA-C32 2-thiocytidine synthase TtcA (COG0037; EC 6.3.4.19;EC 2.8.1.-): J3U87_RS07255 (WP_237382370.1, 278 aa), J3U87_RS23940 (WP_237378306.1, 429 aa)
  cytidine(34) in tRNA(Ile2) + L-lysine + ATP = lysidine(34) in tRNA(Ile2) + AMP + diphosphate + H(+)
- Trm4, tRNA-C34 or C48 C5-methylase Trm4/Trm9 (COG0144; EC:2.1.1.229;EC 2.1.1.-): J3U87_RS11035 (WP_237383091.1, 416 aa)
  5-(carboxymethyl)uridine(34) in tRNA + S-adenosyl-L-methionine = 5-(2-methoxy-2-oxoethyl)uridine(34) in tRNA + S-adenosyl-L-homocysteine
- TrmA, tRNA/tmRNA/rRNA uracil-C5-methylase, TrmA/RlmC/RlmD family (COG2265; EC 2.1.1.35;EC 2.1.1.189;EC 2.1.1.190): J3U87_RS05860 (WP_237382098.1, 424 aa)
  uridine(54) in tRNA + S-adenosyl-L-methionine = 5-methyluridine(54) in tRNA + S-adenosyl-L-homocysteine + H(+); uridine(747) in 23S rRNA + S-adenosyl-L-methionine = 5-methyluridine(747) in 23S rRNA + S-adenosyl-L-homocysteine + H(+); uridine(1939) in 23S rRNA + S-adenosyl-L-methionine = 5-methyluridine(1939) in 23S rRNA + S-adenosyl-L-homocysteine + H(+)
- TrmFO, Folate-dependent tRNA-U54 methylase TrmFO/GidA (COG1206; EC 2.1.1.74): J3U87_RS10810 (WP_237383052.1, 453 aa)
  (1) uridine(54) in tRNA + (6R)-5,10-methylene-5,6,7,8-tetrahydrofolate + NADH + H(+) = 5-methyluridine(54) in tRNA + (6S)-5,6,7,8-tetrahydrofolate + NAD(+). (2) uridine(54) in tRNA + (6R)-5,10-methylene-5,6,7,8-tetrahydrofolate + NADPH + H(+) = 5-methyluridine(54) in tRNA + (6S)-5,6,7,8-tetrahydrofolate + NADP(+)
- TrmJ, tRNA-C32,U32 (ribose-2'-O)-methylase TrmJ or a related methyltransferase (COG0565; EC 2.1.1.200): J3U87_RS21140 (WP_237377765.1, 257 aa)
  (1) cytidine(32) in tRNA + S-adenosyl-L-methionine = 2'-O-methylcytidine(32) in tRNA + S-adenosyl-L-homocysteine + H(+). (2) uridine(32) in tRNA + S-adenosyl-L-methionine = 2'-O-methyluridine(32) in tRNA + S-adenosyl-L-homocysteine + H(+)
- CmoB, tRNA-U34 carboxymethyltransferase CmoB (COG0500; EC 2.5.1.-): J3U87_RS08210 (WP_237382555.1, 324 aa), J3U87_RS17510 (WP_237384348.1, 210 aa)
- CmoM, tRNA-U34 5-carboxymethoxyuridine methylase CmoM (COG2227; EC:2.1.1.-): J3U87_RS04775 (WP_237381889.1, 230 aa), J3U87_RS13525 (WP_237383577.1, 225 aa), J3U87_RS14450 (WP_237383760.1, 414 aa), J3U87_RS15205 (WP_237383904.1, 350 aa), J3U87_RS16875 (WP_237384226.1, 295 aa), J3U87_RS17415 (WP_237384330.1, 226 aa), J3U87_RS18175 (WP_237377202.1, 7668 aa), J3U87_RS23415 (WP_237378205.1, 222 aa), J3U87_RS24105 (WP_237378338.1, 212 aa), J3U87_RS25770 (WP_237378665.1, 277 aa), J3U87_RS25955 (WP_237378701.1, 248 aa), J3U87_RS32275 (WP_237379929.1, 2190 aa), J3U87_RS33135 (WP_237380181.1, 244 aa), J3U87_RS34775 (WP_237380801.1, 339 aa)
- TapT, tRNA-U47 aminocarboxypropyltransferase TapT (COG1187; EC:2.5.1.25): J3U87_RS16785 (WP_237384208.1, 426 aa)
  a uridine in tRNA + S-adenosyl-L-methionine = a 3-[(3S)-3-amino-3-carboxypropyl]uridine in tRNA + S-methyl-5'-thioadenosine + H(+)
- TrmL, tRNA(Leu) C34 or U34 (ribose-2'-O)-methylase TrmL, contains SPOUT domain (COG0219; EC 2.1.1.207): J3U87_RS12675 (WP_237383410.1, 177 aa)
  (1) cytidine(34) in tRNA + S-adenosyl-L-methionine = 2'-O-methylcytidine(34) in tRNA + S-adenosyl-L-homocysteine + H(+). (2) 5-carboxymethylaminomethyluridine(34) in tRNA(Leu) + S-adenosyl-L-methionine = 5-carboxymethylaminomethyl-2'-O-methyluridine(34) in tRNA(Leu) + S-adenosyl-L-homocysteine + H(+)
- TrmN6, tRNA1(Val) A37 N6-methylase TrmN6 (COG4123; EC 2.1.1.223): J3U87_RS06980 (WP_237382315.1, 287 aa), J3U87_RS17720 (WP_237384390.1, 241 aa)
  adenosine(37) in tRNA1(Val) + S-adenosyl-L-methionine = N(6)-methyladenosine(37) in tRNA1(Val) + S-adenosyl-L-homocysteine + H(+)
- TrmO, tRNA (Thr-GGU) A37 N6-methylase (COG1720; EC 2.1.1.-): J3U87_RS26505 (WP_237378803.1, 246 aa)
- TrmR, tRNA 5-hydroxyU34 O-methylase TrmR/YrrM (COG4122; EC 2.1.1.-): J3U87_RS04805 (WP_237381895.1, 214 aa), J3U87_RS31940 (WP_237379865.1, 6395 aa)
- Trm14, tRNA-G6 N2-methylase Trm14 (COG0116; EC 2.1.1.256): J3U87_RS29840 (WP_237379449.1, 720 aa)
  guanosine(6) in tRNA + S-adenosyl-L-methionine = N(2)-methylguanosine(6) in tRNA + S-adenosyl-L-homocysteine + H(+)
- TruA, tRNA-U38,U39,U40 pseudouridine synthase TruA (COG0101; EC 5.4.99.12): J3U87_RS18500 (WP_237377263.1, 306 aa)
  uridine(38/39/40) in tRNA = pseudouridine(38/39/40) in tRNA
- TruB, tRNA-U55 pseudouridine synthase TruB (COG0130; EC 5.4.99.25): J3U87_RS13855 (WP_237383643.1, 303 aa)
  uridine(55) in tRNA = pseudouridine(55) in tRNA
- TruD, tRNA(Glu) U13 pseudouridine synthase TruD (COG0585; EC 5.4.99.27): J3U87_RS12380 (WP_237383351.1, 342 aa)
  uridine(13) in tRNA = pseudouridine(13) in tRNA
Not found in this genome: Pcc1 (COG2892), Trm11 (COG1041), CCA1 (COG1746), Cgi121 (COG1617), Gcd14 (COG2519), Pus10 (COG1258), SEN2 (COG1676), Tan1 (COG1818), Thg1 (COG4021), TiaS (COG1571), TmcA (COG1444), TmcAL (COG1323), Trl1 (COG5324), Trm5 (COG2520), Trm7 (COG0293), Dcm (COG0270), TrmK (COG2384), TrmY (COG1901), Trm1 (COG1867), Trm10 (COG2419), Tyw1 (COG0731), Tyw3 (COG1590),  (COG2117)
